L-threonine biosynthesis in Bradyrhizobium cytisi

Class: Amino-acid biosynthesis. Proteins placed by automatic annotation (unreviewed entries).

Sub-pathway: L-threonine from L-aspartate
Step 1 of 5: aspartate kinase (EC 2.7.2.4). Genes: FXB38_40350 (A0A5S4W035)
  L-aspartate + ATP = 4-phospho-L-aspartate + ADP [RHEA:23776]
Step 2 of 5: aspartate-semialdehyde dehydrogenase (EC 1.2.1.11). Genes: asd (FXB38_38090, A0A5S4W295), asd (FXB38_26255, A0A5S4WJN6)
  L-aspartate 4-semialdehyde + phosphate + NADP(+) = 4-phospho-L-aspartate + NADPH + H(+) [RHEA:24284]
Step 4 of 5: homoserine kinase (EC 2.7.1.39). Genes: thrB (FXB38_06625, A0A5S4X1K9)
  L-homoserine + ATP = O-phospho-L-homoserine + ADP + H(+) [RHEA:13985]

Not placed at a step:
Other members. Genes: FXB38_00530 (A0A5S4X6W8)
